A KEGG organism pathway
Organism: Mongoliitalea daihaiensis (Prokaryotes > Bacteria > Bacteroidota > Mongoliitalea)
The steps and any description are KEGG's general ones. This genome's genes are matched to them by orthology.

Reaction sequence 1
Step 1: L-Glutamate => L-Glutamyl-tRNA(Glu). tRNA(Glu) + L-Glutamate + ATP <=> L-Glutamyl-tRNA(Glu) + Diphosphate + AMP (R05578, EC 6.1.1.17). Catalysed by glutamyl-tRNA synthetase: IPZ59_01885.
Step 2: L-Glutamyl-tRNA(Glu) => (S)-4-Amino-5-oxopentanoate. L-Glutamyl-tRNA(Glu) + NADPH + H+ <=> (S)-4-Amino-5-oxopentanoate + tRNA(Glu) + NADP+ (R04109, EC 1.2.1.70). Catalysed by glutamyl-tRNA reductase: IPZ59_10520.
Step 3: (S)-4-Amino-5-oxopentanoate => 5-Aminolevulinate. 5-Aminolevulinate <=> (S)-4-Amino-5-oxopentanoate (R02272, EC 5.4.3.8). Catalysed by glutamate-1-semialdehyde 2,1-aminomutase: hemL (IPZ59_18175).
Step 4: 5-Aminolevulinate => Porphobilinogen. 2 5-Aminolevulinate <=> Porphobilinogen + 2 H2O (R00036, EC 4.2.1.24). Catalysed by porphobilinogen synthase: hemB (IPZ59_07545).
Step 5: Porphobilinogen => Hydroxymethylbilane. 4 Porphobilinogen + H2O <=> Hydroxymethylbilane + 4 Ammonia (R00084, EC 2.5.1.61). Catalysed by hydroxymethylbilane synthase: hemC (IPZ59_01045).
Step 6: Hydroxymethylbilane => Uroporphyrinogen III. Hydroxymethylbilane <=> Uroporphyrinogen III + H2O (R03165, EC 4.2.1.75). Catalysed by uroporphyrinogen-III synthase: IPZ59_06565.
Step 7: Uroporphyrinogen III => Coproporphyrinogen III. Uroporphyrinogen III <=> Coproporphyrinogen III + 4 CO2 (R03197, EC 4.1.1.37). Catalysed by uroporphyrinogen decarboxylase: hemE (IPZ59_01170).
Step 8: Coproporphyrinogen III => Protoporphyrinogen IX. Coproporphyrinogen III + Oxygen <=> Protoporphyrinogen IX + 2 CO2 + 2 H2O (R03220, EC 1.3.3.3). Catalysed by coproporphyrinogen III oxidase: hemF (IPZ59_16060). Alternatively: Coproporphyrinogen III + 2 S-Adenosyl-L-methionine <=> Protoporphyrinogen IX + 2 CO2 + 2 L-Methionine + 2 5'-Deoxyadenosine (R06895, EC 1.3.98.3). Catalysed by oxygen-independent coproporphyrinogen III oxidase: hemN (IPZ59_09890).
Step 9: Protoporphyrinogen IX => Protoporphyrin. Protoporphyrinogen IX + 3 Quinone <=> Protoporphyrin + 3 Hydroquinone (R09489, EC 1.3.5.3). Catalysed by menaquinone-dependent protoporphyrinogen oxidase: hemG (IPZ59_19845). Alternatively: Protoporphyrinogen IX + 3 Acceptor <=> Protoporphyrin + 3 Reduced acceptor (R12605, EC 1.3.99.-). Catalysed by protoporphyrinogen IX oxidase: IPZ59_19785.
Step 10: Protoporphyrin => Heme. Protoporphyrin + Fe2+ <=> Heme + 2 H+ (R00310, EC 4.98.1.1). Catalysed by protoporphyrin/coproporphyrin ferrochelatase: hemH (IPZ59_06805).

Reaction sequence 2 (genes listed for only part of it)
Step 1: L-Glutamyl-tRNA(Glu) => (S)-4-Amino-5-oxopentanoate. Reaction R04109 (IPZ59_10520), as in step 2 of reaction sequence 1.
Step 2: (S)-4-Amino-5-oxopentanoate => 5-Aminolevulinate. Reaction R02272 (hemL), as in step 3 of reaction sequence 1.
Step 3: 5-Aminolevulinate => Porphobilinogen. Reaction R00036 (hemB), as in step 4 of reaction sequence 1.
Step 4: Porphobilinogen => Hydroxymethylbilane. Reaction R00084 (hemC), as in step 5 of reaction sequence 1.
Step 5: Hydroxymethylbilane => Uroporphyrinogen III. Reaction R03165 (IPZ59_06565), as in step 6 of reaction sequence 1.
Step 6: Uroporphyrinogen III => Precorrin 2. 2 S-Adenosyl-L-methionine + Uroporphyrinogen III <=> 2 S-Adenosyl-L-homocysteine + Precorrin 2 (R03194, EC 2.1.1.107). Catalysed by uroporphyrin-III C-methyltransferase: cobA (IPZ59_10080).
Step 7: Precorrin 2 => Sirohydrochlorin. Precorrin 2 + NAD+ <=> Sirohydrochlorin + NADH + H+ (R03947, EC 1.3.1.76). Catalysed by precorrin-2 dehydrogenase: IPZ59_10085.
Step 8: Sirohydrochlorin => Siroheme. Reaction R02864. No gene is listed for this step.

Further reactions
- Cob(II)yrinate a,c diamide => Adenosyl cobyrinate a,c diamide. 2 ATP + 2 Cob(II)yrinate a,c diamide + [Reduced NADPH---hemoprotein reductase] <=> 2 Triphosphate + 2 Adenosyl cobyrinate a,c diamide + [Oxidized NADPH---hemoprotein reductase] (R12184, EC 2.5.1.17). Catalysed by cob(I)alamin adenosyltransferase: IPZ59_18575.
- Coproporphyrin III => Fe-coproporphyrin III. Fe-coproporphyrin III + 2 H+ <=> Coproporphyrin III + Fe2+ (R11329, EC 4.99.1.9). Catalysed by protoporphyrin/coproporphyrin ferrochelatase: hemH.
- Cob(I)yrinate a,c diamide => Adenosyl cobyrinate a,c diamide. Cob(I)yrinate a,c diamide + ATP <=> Adenosyl cobyrinate a,c diamide + Triphosphate (R05220, EC 2.5.1.17). Catalysed by cob(I)alamin adenosyltransferase: IPZ59_18575.
- Uroporphyrinogen I => Coproporphyrinogen I. Uroporphyrinogen I <=> Coproporphyrinogen I + 4 CO2 (R04972, EC 4.1.1.37). Catalysed by uroporphyrinogen decarboxylase: hemE.
- Protoporphyrin => Magnesium protoporphyrin. ATP + Protoporphyrin + Magnesium cation + H2O <=> ADP + Orthophosphate + Magnesium protoporphyrin + 2 H+ (R03877, EC 6.6.1.1). Catalysed by magnesium chelatase subunit I: IPZ59_04000.
- Heme => Heme O. Heme + H2O + trans,trans-Farnesyl diphosphate <=> Heme O + Diphosphate (R07411, EC 2.5.1.141). Catalysed by heme o synthase: cyoE (IPZ59_09800).
- Heme O => Heme A. Heme O + H2O + 2 Acceptor <=> Heme A + 2 Reduced acceptor (R07412, EC 1.17.99.9). Catalysed by heme a synthase: IPZ59_09795.
- Cob(I)alamin => Cobamide coenzyme. ATP + Cob(I)alamin <=> Triphosphate + Cobamide coenzyme (R01492, EC 2.5.1.17). Catalysed by cob(I)alamin adenosyltransferase: IPZ59_18575.
- Cobinamide => Adenosyl cobinamide. ATP + Cobinamide <=> Triphosphate + Adenosyl cobinamide (R07268, EC 2.5.1.17). Catalysed by cob(I)alamin adenosyltransferase: IPZ59_18575.

The pathway described above: Porphyrin metabolism - Mongoliitalea daihaiensis
KEGG pathway mda00860
Class: Metabolism > Metabolism of cofactors and vitamins

Porphyrins are a group of chemical compounds with the backbone ring structure consisting of four linked pyrrole units. Metal complexes of porphyrins, as well as those of corrinoids with the one-carbon shorter ring structure, play important biological roles. They include iron-containing heme, magnesium-containing chlorophyll, nickel-containing coenzyme F430 and cobalt-containing cobamide (such as vitamin B12 coenzyme) as shown in this map.

Modules complete in this genome
- Heme biosynthesis, plants and bacteria, glutamate => heme (M00121)
